Organism: Leptospira wolbachii serovar Codice str. CDC. Proteins placed by automatic annotation (unreviewed entries).

Sub-pathway: D-alanine from L-alanine
Step 1 of 1: alanine racemase (EC 5.1.1.1). Genes: alr (LEP1GSC195_0808, R8ZYB3)
  L-alanine = D-alanine [RHEA:20249]

Pathway: D-alanine biosynthesis (amino-acid biosynthesis) in Leptospira wolbachii serovar Codice str. CDC.
